PI3K/AKT/mTOR - vitamin D3 signaling
Organism: Gallus gallus. WikiPathways WP4141.
This pathway was inferred from Homo sapiens pathway WP4141.gpml (WP4141_r137951) with a 92.0% conversion rate.
Classified as: phosphatidylinositol 3-kinase-Akt signaling pathway; vitamin D signaling pathway; mTOR signaling pathway

Pathway representation of the model proposed by Ferreira et al. in the Figure 7 C of their article: "Proposed model for the mechanism of action of 1,25(OH)2D3 in human-monocyte-derived DCs. We hypothesize that VDR-bound 1,25(OH)2D3 activates the PI3K-Akt-mTOR pathway via either forming a complex and phosphorylating the regulatory subunit of PI3K, or by other unknown mechanisms. This releases and activates the catalytic subunit, which unleashes the PI3K downstream pathway. Among other functions, activation of this pathway promotes the expression of different key glycolytic enzymes, which induces glycolysis. Control of surface marker expression and cytokine production by 1,25(OH)2D3 might arise from its impact on the PI3K pathway, which can control essential transcription factors (e.g., GSK-3β and NF-κB nuclear translocation) or from the direct regulation of transcription factors, key metabolic bifunctional enzymes, and RNA binding proteins. In the absence of glucose or glycolysis, an increase in the AMP/ATP ratio will be sensed by AMPK, which, in turn, phosphorylates TSC2 and blocks activation of the mTOR complex and its downstream processes. We further consider that the increase in OXPHOS also seen in 1,25D3-DCs is derived from the excess pyruvate generated during induced glycolysis, in addition to the control of metabolic enzymes from the oxidative branch by 1,25(OH)2D3".


Proteins on this pathway have targeted assays available via the CPTAC Assay Portal.

Steps of the pathway (the order is not curated; it follows the arrows of the diagram):
1. 1,25-(OH)2-D3 leads to VDR
2. VDR leads to PIK3CA
3. VDR binds VDR:1,25-(OH)2-D3:RXRA complex (dashed line)
4. PIK3CA leads to AKT1
5. AKT1 stimulates SLC2A11L1
6. AKT1 stimulates HK3
7. AKT1 inhibits GSK3B
8. AKT1 stimulates PFKFB4
9. AKT1 inhibits TSC1
10. SLC2A11L1 leads to Glucose-6-P (Glucose-6-P intake)
11. Glucose-6-P leads to HK3
12. HK3 leads to Fructose-6-P
13. Fructose-6-P leads to PFKFB4
14. PFKFB4 leads to Fructose Bisphosphate
15. Fructose Bisphosphate is converted to Pyruvate (dashed line)
16. Pyruvate leads to PDHA2 [mitochondria]
17. Pyruvate leads to Lactate
18. PDHA2 [mitochondria] stimulates [TCA Cycle] [mitochondria]
19. GSK3B leads to RELA
20. GSK3B inhibits MYC
21. RELA binds RELA
22. RELA leads to (IL10, IL12A)
23. MYC leads to [Cell cycle]
24. VDR:1,25-(OH)2-D3:RXRA complex -> (CYP24A1, MYC, PFKFB4) (transcription/translation)
25. RXRA binds VDR:1,25-(OH)2-D3:RXRA complex (dashed line)
26. MYC stimulates SLC2A11L1
27. MYC stimulates HK3
28. (AMP, ATP) stimulates PRKAA2
29. PRKAA2 leads to TSC1:TSC2 complex
30. TSC2 inhibits MTOR
31. MTOR leads to Glycolytic enzymes
32. MTOR inhibits (HLA-DRA, CD80, CD86) (dashed line)
33. Glycolytic enzymes binds Glycolytic enzymes
34. Glycolytic enzymes inhibits (HLA-DRA, CD80, CD86) (dashed line)
35. MYC leads to LDHA
36. AMP/ATP ratio binds AMP/ATP ratio
37. IL12A binds IL12A
38. IL10 binds IL10
39. ROS [mitochondria] binds ROS [mitochondria]
40. ATP [mitochondria] binds ATP [mitochondria]
41. Mitochondrial Membrane Potential [mitochondria] binds Mitochondrial Membrane Potential [mitochondria]

Gene products (22): MTOR, PDHA2, HLA-DRA, HK3, AKT1, PIK3CA, PFKFB4, LDHA, CD80, GSK3B, TSC1, SLC2A11L1, VDR, RXRA, PRKAA2, MYC, CD86, CYP24A1, TSC2, RELA, IL10, IL12A

Small molecules: Glucose-6-P (CHEBI:4170), Pyruvate (CHEBI:15361), AMP (HMDB0003540), Fructose Bisphosphate (CHEBI:65056), ROS (Wikidata Q424361), Lactate (CHEBI:24996), Fructose-6-P (CHEBI:16084), 1,25-(OH)2-D3 (CHEBI:17823), ATP (CHEBI:15422)

Linked pathways: TCA Cycle; Cell cycle
Diagram labels: Complex formation; translocation
Notes on components:
- ROS: Reactive oxygen species
References:
- Ferreira GB et al. (2015) Vitamin D3 Induces Tolerance in Human Dendritic Cells by Activation of Intracellular Metabolic Pathways. Cell Rep. PMID 25660022